Pantothenate/CoA biosynthesis in Selenobaculum gbiensis ICN-92133

Genome GCF_030273445.1 (Negativicutes); 6 of 13 orthologous groups present.

- PanB, Ketopantoate hydroxymethyltransferase (COG0413; EC 2.1.2.11): P3F81_RS10110 (WP_147670031.1, 276 aa)
- PanD, Aspartate 1-decarboxylase (COG0853; EC 4.1.1.11): P3F81_RS10100 (WP_147670030.1, 131 aa)
- PanC, Pantothenate synthetase (pantoate--beta-alanine ligase, AMP-forming) (COG0414; EC 6.3.2.1): P3F81_RS10105 (WP_147670203.1, 283 aa)
- CoaBC, Phosphopantothenoylcysteine synthetase (COG0452; EC 4.1.1.36;EC 6.3.2.5): P3F81_RS06455 (WP_147668779.1, 401 aa)
- CoaD, Phosphopantetheine adenylyltransferase (COG0669; EC 2.7.7.3): P3F81_RS06655 (WP_147668868.1, 166 aa)
- CoaE, Dephospho-CoA kinase (COG0237; EC 2.7.1.24): P3F81_RS07450 (WP_147669924.1, 203 aa)
Not found in this genome: PanE (COG1893), GadA (COG0076), aPPS (COG1701), CoaA (COG1072), PanK (COG5146), PoK (COG1829), CAB4 (COG1019)
